Chromatin organisation > post-translational histone modification > histone deacetylation > HD1 histone deacetylase family > class-III histone deacetylase
Pisum sativum, MapMan bin assignment (PLAZA 5.0)

Identifier: 12.3.2.1.3
Parent bin: Chromatin organisation > post-translational histone modification > histone deacetylation > HD1 histone deacetylase family

Genes assigned to this bin (1):
- Psat6g020800
